DNA replication in Caldibacillus debilis GB1

Class: Genetic information processing. Proteins placed by automatic annotation (unreviewed entries).

Member: ribonucleoside-diphosphate reductase (EC 1.17.4.1). Genes: Cdeb_00105 (A0A420VHF6), Cdeb_00106 (A0A420VHY5)
  a 2'-deoxyribonucleoside 5'-diphosphate + [thioredoxin]-disulfide + H2O = a ribonucleoside 5'-diphosphate + [thioredoxin]-dithiol [RHEA:23252]
